Organism: Acetohalobium arabaticum DSM 5501, genome GCF_000144695.1 (Clostridia); 2 of 6 orthologous groups of one pathway present.

- PpsA, Phosphoenolpyruvate synthase/pyruvate phosphate dikinase (COG0574; EC 2.7.9.1;EC 2.7.9.2): acear_RS03650 (WP_013277674.1, 885 aa)
  pyruvate + phosphate + ATP = phosphoenolpyruvate + AMP + diphosphate + H(+); pyruvate + ATP + H2O = phosphoenolpyruvate + AMP + phosphate + 2 H(+)
- SuhB, Archaeal fructose-1,6-bisphosphatase (COG0483; EC 3.1.3.11): acear_RS07245 (WP_013278354.1, 256 aa)
  beta-D-fructose 1,6-bisphosphate + H2O = beta-D-fructose 6-phosphate + phosphate
Not found in this genome: PckA (COG1866), PckG (COG1274), Fbp (COG0158), FbpC (COG3855)

Pathway or system: Gluconeogenesis.
